Glycolysis in Tenacibaculum maritimum NCIMB 2154

Class: Carbohydrate degradation. Proteins placed by automatic annotation (unreviewed entries).

Sub-pathway: D-glyceraldehyde 3-phosphate and glycerone phosphate from D-glucose
Step 2 of 4: glucose-6-phosphate isomerase (EC 5.3.1.9). Genes: pgi (MARIT_0192, A0A2H1E6L6)
  alpha-D-glucose 6-phosphate = beta-D-fructose 6-phosphate [RHEA:11816]
Step 3 of 4: 6-phosphofructokinase (EC 2.7.1.11). Genes: pfkA (MARIT_1241, A0A2H1E8Z9)
  beta-D-fructose 6-phosphate + ATP = beta-D-fructose 1,6-bisphosphate + ADP + H(+) [RHEA:16109]
Step 4 of 4: fructose-bisphosphate aldolase (EC 4.1.2.13). Genes: fbaA (MARIT_2642, A0A2H1EC77)
  beta-D-fructose 1,6-bisphosphate = D-glyceraldehyde 3-phosphate + dihydroxyacetone phosphate [RHEA:14729]

Sub-pathway: D-glyceraldehyde 3-phosphate from glycerone phosphate
Step 1 of 1: triose-phosphate isomerase (EC 5.3.1.1). Genes: tpiA (MARIT_2484, A0A2H1ED22)
  D-glyceraldehyde 3-phosphate = dihydroxyacetone phosphate [RHEA:18585]

Sub-pathway: pyruvate from D-glyceraldehyde 3-phosphate
Step 2 of 5: phosphoglycerate kinase (EC 2.7.2.3). Genes: pgk (MARIT_3100, A0A2H1EEP0)
  (2R)-3-phosphoglycerate + ATP = (2R)-3-phospho-glyceroyl phosphate + ADP [RHEA:14801]
Step 3 of 5: phosphoglycerate mutase (2,3-diphosphoglycerate-dependent) (EC 5.4.2.11); phosphoglycerate mutase (2,3-diphosphoglycerate-independent) (EC 5.4.2.12). Genes: gpmI (MARIT_0409, A0A2H1E6C1)
  (2R)-2-phosphoglycerate = (2R)-3-phosphoglycerate [RHEA:15901]
Step 4 of 5: phosphopyruvate hydratase (EC 4.2.1.11). Genes: eno (MARIT_2337, A0A2H1EBV4)
  (2R)-2-phosphoglycerate = phosphoenolpyruvate + H2O [RHEA:10164]
Step 5 of 5: pyruvate kinase (EC 2.7.1.40). Genes: pykA (MARIT_0338, A0A2H1E659)
  pyruvate + ATP = phosphoenolpyruvate + ADP + H(+) [RHEA:18157]
